Organism: Oryza sativa ssp. indica
Source: MapMan bin assignment (PLAZA 5.0)

Genes assigned to this bin (4):
OsR498G0305710000.01, OsR498G1119451500.01, OsR498G0715020100.01, OsR498G0917850800.01

MapMan bin: Multi-process regulation > circadian clock system > time-of-day-dependent expressed repressor (PRR)
Identifier: 27.1.4
Parent bin: Multi-process regulation > circadian clock system
